# CLEC1B
Organism: Ovis aries

Receptors in cell-cell communication lists:
1. PDPN: listed by ConnectomeDB2025; inferred from the human pair; PMID 17616532, 25458834